A KEGG organism pathway
Organism: Dactylosporangium aurantiacum (Prokaryotes > Bacteria > Actinomycetota > Dactylosporangium)
The steps and any description are KEGG's general ones. This genome's genes are matched to them by orthology.

Reactions:
  di-trans,poly-cis-Undecaprenyl diphosphate => di-trans,poly-cis-Undecaprenyl phosphate. di-trans,poly-cis-Undecaprenyl diphosphate + H2O <=> di-trans,poly-cis-Undecaprenyl phosphate + Orthophosphate (R05627, EC 3.6.1.27). Catalysed by undecaprenyl-diphosphatase: Daura_09565, Daura_14125.
  N-Acetyl-alpha-D-glucosaminyl-diphospho-ditrans,octacis-undecaprenol + UDP-N-acetyl-D-mannosamine => N-Acetyl-beta-D-mannosaminyl-(1->4)-N-acetyl-alpha-D-glucosaminyl-diphospho-ditrans,octacis-undecaprenol. UDP-N-acetyl-D-mannosamine + N-Acetyl-alpha-D-glucosaminyl-diphospho-ditrans,octacis-undecaprenol <=> N-Acetyl-beta-D-mannosaminyl-(1->4)-N-acetyl-alpha-D-glucosaminyl-diphospho-ditrans,octacis-undecaprenol + UDP (R06129, EC 2.4.1.187). Catalysed by N-acetylglucosaminyldiphosphoundecaprenol N-acetyl-beta-D-mannosaminyltransferase: Daura_00275.

The pathway described above: Teichoic acid biosynthesis - Dactylosporangium aurantiacum
KEGG pathway daur00552
Class: Metabolism > Glycan biosynthesis and metabolism
